Molybdopterin biosynthesis in Adlercreutzia equolifaciens subsp. celatus DSM 18785

Class: Cofactor biosynthesis. Proteins placed by automatic annotation (unreviewed entries).

Member: molybdopterin molybdotransferase (EC 2.10.1.1). Genes: DMP10_07990 (A0A3N0ARC1)
  adenylyl-molybdopterin + molybdate = Mo-molybdopterin + AMP + H(+) [RHEA:35047]
Member: GTP 3',8-cyclase (EC 4.1.99.22). Genes: moaA (DMP10_11130, A0A3N0ANE8)
  GTP + AH2 + S-adenosyl-L-methionine = (8S)-3',8-cyclo-7,8-dihydroguanosine 5'-triphosphate + 5'-deoxyadenosine + L-methionine + A + H(+) [RHEA:49576]
Member: cyclic pyranopterin monophosphate synthase (EC 4.6.1.17). Genes: moaC (DMP10_11135, A0A3N0ANA9)
  (8S)-3',8-cyclo-7,8-dihydroguanosine 5'-triphosphate = cyclic pyranopterin phosphate + diphosphate [RHEA:49580]
